Oxidative phosphorylation in Anopheles sp.

Class: Energy metabolism. Proteins placed by automatic annotation (unreviewed entries).

Member: cytochrome-c oxidase (EC 7.1.1.9). Genes: cox1 (A0A482JUK2), COX1 (A0A870V3D6)
  4 Fe(II)-[cytochrome c] + O2 + 8 H(+)(in) = 4 Fe(III)-[cytochrome c] + 2 H2O + 4 H(+)(out) [RHEA:11436]
